LPS lipid A biosynthesis in Pantoea cypripedii

Class: Bacterial outer membrane biogenesis. Proteins placed by automatic annotation (unreviewed entries).

Member: glucosamine-1-phosphate N-acetyltransferase (EC 2.3.1.157); UDP-N-acetylglucosamine diphosphorylase (EC 2.7.7.23). Genes: glmU (HA50_20480, A0A1X1F0D6)
  alpha-D-glucosamine 1-phosphate + acetyl-CoA = N-acetyl-alpha-D-glucosamine 1-phosphate + CoA + H(+) [RHEA:13725]
  N-acetyl-alpha-D-glucosamine 1-phosphate + UTP + H(+) = UDP-N-acetyl-alpha-D-glucosamine + diphosphate [RHEA:13509]
